Novobiocin biosynthesis - Methanomicrobium antiquum
KEGG pathway manq00401
Organism: Methanomicrobium antiquum (Prokaryotes > Archaea > Methanobacteriota > Methanomicrobium)
Derived from the reference map by orthology, which does not show that the pathway is active here.
Class: Metabolism > Biosynthesis of other secondary metabolites

Reactions
- L-Tyrosine <=> 3-(4-Hydroxyphenyl)pyruvate. L-Tyrosine + 2-Oxoglutarate <=> 3-(4-Hydroxyphenyl)pyruvate + L-Glutamate (R00734, EC 2.6.1.1, 2.6.1.9). Catalysed by aspartate aminotransferase: L1994_04220, L1994_09355; histidinol-phosphate aminotransferase: hisC (L1994_01575).
- Prephenate => 3-(4-Hydroxyphenyl)pyruvate. Prephenate + NAD+ <=> 3-(4-Hydroxyphenyl)pyruvate + CO2 + NADH + H+ (R01728, EC 1.3.1.12). Catalysed by chorismate mutase / prephenate dehydrogenase: L1994_00975.
